Organism: Nocardia ninae NBRC 108245. Proteins placed by automatic annotation (unreviewed entries).

Sub-pathway: CO(2) and NH(3) from urea (urease route)
Step 1 of 1: urease (EC 3.5.1.5). Genes: ureA (NN4_84940, A0A511MTR4), ureC (NN4_84960, A0A511MV05), ureB (NN4_84950, A0A511MV52)
  urea + 2 H2O + H(+) = hydrogencarbonate + 2 NH4(+) [RHEA:20557]

Pathway: urea degradation (nitrogen metabolism) in Nocardia ninae NBRC 108245.
